MapMan bin: Chromatin organisation > post-translational histone modification > histone lysine methylation > class-I histone methyltransferase activities > PRC2 histone methylation complex > associated protein factors > chromatin-silencing modulator (ALP2)
Species: Carpinus fangiana
Database: MapMan bin assignment (PLAZA 5.0)
Identifier: 12.3.3.2.1.2.5
Parent bin: Chromatin organisation > post-translational histone modification > histone lysine methylation > class-I histone methyltransferase activities > PRC2 histone methylation complex > associated protein factors

Genes assigned to this bin (1):
- Cfa016162
